Glutathione metabolism - Candidatus Nucleicultrix amoebiphila
KEGG pathway naf00480
Organism: Candidatus Nucleicultrix amoebiphila (Prokaryotes > Bacteria > Alphaproteobacteria > Nucleicultrix)
Genes are placed on KEGG's reference pathway by orthology. The organism may not use every step.
Class: Metabolism > Metabolism of other amino acids

Reactions:
* Cys-Gly => Glycine + L-Cysteine. Cys-Gly + H2O <=> L-Cysteine + Glycine (R00899, EC 3.4.11.1). Catalysed by leucyl aminopeptidase: GQ61_08405.
* RX + Glutathione => R-S-Glutathione. RX + Glutathione <=> Halide + R-S-Glutathione (R03522, EC 2.5.1.18). Catalysed by glutathione S-transferase: GQ61_04165.
* R-S-Cysteinylglycine => S-Substituted L-cysteine + Glycine. R-S-Cysteinylglycine + H2O <=> S-Substituted L-cysteine + Glycine (R04951, EC 3.4.11.1). Catalysed by leucyl aminopeptidase: GQ61_08405.
* NADP+ => NADPH. Isocitrate + NADP+ <=> 2-Oxoglutarate + CO2 + NADPH + H+ (R00267, EC 1.1.1.42). Catalysed by isocitrate dehydrogenase: GQ61_04800.
